# Tyrosine metabolism - Micropruina glycogenica
KEGG pathway mgg00350
Organism: Micropruina glycogenica (Prokaryotes > Bacteria > Actinomycetota > Micropruina)
Genes are placed on KEGG's reference pathway by orthology. The organism may not use every step.
Class: Metabolism > Amino acid metabolism

[Catecholamine biosynthesis, tyrosine => dopamine => noradrenaline => adrenaline (module M00042, partly present)]
1. L-Tyrosine => 3,4-Dihydroxy-L-phenylalanine. L-Tyrosine + Oxygen <=> 3,4-Dihydroxy-L-phenylalanine + H2O (R00731, EC 1.14.18.1). Catalysed by tyrosinase: MPLG2_0023.
2. 3,4-Dihydroxy-L-phenylalanine => Dopamine. 3,4-Dihydroxy-L-phenylalanine <=> Dopamine + CO2 (R02080, EC 4.1.1.28). Catalysed by aromatic-L-amino-acid/L-tryptophan decarboxylase: MPLG2_1494.
3. Dopamine => L-Noradrenaline. Reaction R02535. No gene is listed for this step.
4. L-Noradrenaline => L-Adrenaline. Reaction R02533. No gene is listed for this step.

[Further reactions]
- L-Tyrosine <=> 3-(4-Hydroxyphenyl)pyruvate. L-Tyrosine + 2-Oxoglutarate <=> 3-(4-Hydroxyphenyl)pyruvate + L-Glutamate (R00734, EC 2.6.1.57, 2.6.1.9). Catalysed by histidinol-phosphate aminotransferase: hisC (MPLG2_1491), pat (MPLG2_2560); aromatic-amino-acid transaminase: aspC (MPLG2_0393).
- 5,6-Dihydroxyindole => Indole-5,6-quinone. 2 5,6-Dihydroxyindole + Oxygen <=> 2 Indole-5,6-quinone + 2 H2O (R04884, EC 1.14.18.1). Catalysed by tyrosinase: MPLG2_0023.
- L-Tyrosine => Tyramine. L-Tyrosine <=> Tyramine + CO2 (R00736, EC 4.1.1.28). Catalysed by aromatic-L-amino-acid/L-tryptophan decarboxylase: MPLG2_1494.
- Maleylpyruvate <=> 3-Fumarylpyruvate (R03868, EC 5.2.1.4). Catalysed by maleylpyruvate isomerase: MPLG2_2064.
- L-Tyrosine => Dopaquinone. 3,4-Dihydroxy-L-phenylalanine + L-Tyrosine + Oxygen <=> Dopaquinone + 3,4-Dihydroxy-L-phenylalanine + H2O (R02078, EC 1.14.18.1). Catalysed by tyrosinase: MPLG2_0023.
- Succinate semialdehyde => Succinate. Succinate semialdehyde + NAD+ + H2O <=> Succinate + NADH + H+ (R00713, EC 1.2.1.16). Catalysed by succinate-semialdehyde dehydrogenase / glutarate-semialdehyde dehydrogenase: gabD (MPLG2_1990), sad (MPLG2_3414).
- Succinate semialdehyde => Succinate. Succinate semialdehyde + NADP+ + H2O <=> Succinate + NADPH + H+ (R00714, EC 1.2.1.16, 1.2.1.79). Catalysed by succinate-semialdehyde dehydrogenase / glutarate-semialdehyde dehydrogenase: gabD, sad.
